# Glyoxylate and dicarboxylate metabolism - Gordonia iterans
KEGG pathway git00630
Organism: Gordonia iterans (Prokaryotes > Bacteria > Actinomycetota > Gordonia)
Projected from a reference pathway through KEGG orthologs, so not all of it need apply to this organism.
Class: Metabolism > Carbohydrate metabolism

Glyoxylate cycle (module M00012, complete in this genome):
Step 1: Acetyl-CoA + Oxaloacetate <=> Citrate. Citrate + CoA <=> Acetyl-CoA + H2O + Oxaloacetate (R00351, EC 2.3.3.1, 2.3.3.5). Catalysed by citrate synthase: C6V83_04830, C6V83_07100.
Step 2: Citrate <=> cis-Aconitate. Citrate <=> cis-Aconitate + H2O (R01325, EC 4.2.1.3). Catalysed by aconitate hydratase: acnA (C6V83_10685).
Step 3: cis-Aconitate <=> Isocitrate. Isocitrate <=> cis-Aconitate + H2O (R01900, EC 4.2.1.3). Catalysed by aconitate hydratase: acnA.
Step 4: Isocitrate => Glyoxylate. Isocitrate <=> Succinate + Glyoxylate (R00479, EC 4.1.3.1). Catalysed by isocitrate/methylisocitrate lyase: C6V83_17495.
Step 5: Acetyl-CoA + Glyoxylate <=> (S)-Malate. (S)-Malate + CoA <=> Acetyl-CoA + H2O + Glyoxylate (R00472, EC 2.3.3.9). Catalysed by malate synthase: C6V83_11705.
Step 6: (S)-Malate <=> Oxaloacetate. (S)-Malate + NAD+ <=> Oxaloacetate + NADH + H+ (R00342, EC 1.1.1.37). Catalysed by malate dehydrogenase: C6V83_11795.

Propanoyl-CoA metabolism, propanoyl-CoA => succinyl-CoA (module M00741, complete in this genome):
Step 1: Propanoyl-CoA => (S)-Methylmalonyl-CoA. ATP + Propanoyl-CoA + HCO3- <=> ADP + Orthophosphate + (S)-Methylmalonyl-CoA (R01859, EC 6.4.1.3). Catalysed by propionyl-CoA carboxylase beta subunit: C6V83_14925; acetyl-CoA/propionyl-CoA/long-chain acyl-CoA carboxylase, biotin carboxylase, biotin carboxyl carrier protein: C6V83_07135; propionyl-CoA/long-chain acyl-CoA carboxylase carboxyl transferase subunit: C6V83_07170; acyl-CoA carboxylase epsilon subunit: C6V83_07165.
Step 2: (S)-Methylmalonyl-CoA => (R)-Methylmalonyl-CoA. (R)-Methylmalonyl-CoA <=> (S)-Methylmalonyl-CoA (R02765, EC 5.1.99.1). Catalysed by methylmalonyl-CoA/ethylmalonyl-CoA epimerase: mce (C6V83_07865).
Step 3: (R)-Methylmalonyl-CoA <=> Succinyl-CoA (R00833, EC 5.4.99.2). Catalysed by methylmalonyl-CoA mutase: C6V83_10755, C6V83_10760.

Further reactions:
- Acetyl-CoA => Acetoacetyl-CoA. 2 Acetyl-CoA <=> CoA + Acetoacetyl-CoA (R00238, EC 2.3.1.9). Catalysed by acetyl-CoA C-acetyltransferase: C6V83_00385, C6V83_00740, C6V83_01045, C6V83_03055, C6V83_03955, C6V83_06055, C6V83_07870, C6V83_14830.
- (2S)-Ethylmalonyl-CoA <=> (2R)-Ethylmalonyl-CoA (R09979, EC 5.1.99.1). Catalysed by methylmalonyl-CoA/ethylmalonyl-CoA epimerase: mce.
- 2-Phosphoglycolate => Glycolate. 2-Phosphoglycolate + H2O <=> Glycolate + Orthophosphate (R01334, EC 3.1.3.18). Catalysed by phosphoglycolate phosphatase: C6V83_13250.
- Glycolate + Oxygen <=> Glyoxylate + Hydrogen peroxide (R00475, EC 1.1.3.15). Catalysed by glycolate dehydrogenase FAD-linked subunit: C6V83_03080.
- Hydrogen peroxide => Oxygen. 2 Hydrogen peroxide <=> Oxygen + 2 H2O (R00009, EC 1.11.1.6). Catalysed by catalase: C6V83_11185.
- Glycine => L-Serine. 5,10-Methylenetetrahydrofolate + Glycine + H2O <=> Tetrahydrofolate + L-Serine (R00945, EC 2.1.2.1). Catalysed by glycine hydroxymethyltransferase: C6V83_06185.
- Glycine => Ammonia. Glycine + Tetrahydrofolate + NAD+ <=> 5,10-Methylenetetrahydrofolate + Ammonia + CO2 + NADH + H+ (R01221, EC 1.4.1.27). Catalysed by glycine cleavage system P protein (glycine dehydrogenase): gcvP (C6V83_11750); dihydrolipoyl dehydrogenase: lpdA (C6V83_17570); glycine cleavage system T protein (aminomethyltransferase): gcvT (C6V83_13025); glycine cleavage system H protein: gcvH (C6V83_11775).
- 2-Oxoglutarate + Glyoxylate => 2-Hydroxy-3-oxoadipate. 2-Hydroxy-3-oxoadipate + CO2 <=> 2-Oxoglutarate + Glyoxylate (R00474, EC 2.2.1.5). Catalysed by multifunctional 2-oxoglutarate metabolism enzyme: kgd (C6V83_07460).
- Glycolate => Glyoxylate. Glycolate + Acceptor <=> Glyoxylate + Reduced acceptor (R00476, EC 1.1.99.14). Catalysed by glycolate dehydrogenase FAD-linked subunit: C6V83_03080.
- L-Glutamate => L-Glutamine. ATP + L-Glutamate + Ammonia <=> ADP + Orthophosphate + L-Glutamine (R00253, EC 6.3.1.2). Catalysed by glutamine synthetase: glnA (C6V83_13115), glnA (C6V83_13175).
- D-Glycerate => 2-Phospho-D-glycerate. D-Glycerate + ATP <=> 2-Phospho-D-glycerate + ADP (R08572, EC 2.7.1.165). Catalysed by glycerate 2-kinase: C6V83_13000.
- Acetate => Acetyl-CoA. ATP + Acetate + CoA <=> AMP + Diphosphate + Acetyl-CoA (R00235, EC 6.2.1.1). Catalysed by acetyl-CoA synthetase: acs (C6V83_02920), C6V83_07290.
- N-Formylderivatives => Formate. 10-Formyltetrahydrofolate + H2O <=> Formate + Tetrahydrofolate (R00944, EC 3.5.1.10). Catalysed by formyltetrahydrofolate deformylase: purU (C6V83_17425).

Compounds on the reference map, across all species:
Oxygen; CO2; Ammonia; Pyruvate; Acetyl-CoA; L-Glutamate; 2-Oxoglutarate; Hydrogen peroxide; Acetate; Oxaloacetate; Glycine; Succinate; Glyoxylate; L-Aspartate; Formate; L-Glutamine; L-Serine; Succinyl-CoA; Propanoyl-CoA; Glycerone phosphate; Butanoyl-CoA; (S)-Malate; Citrate; Glycolate; Hydroxypyruvate; 3-Phospho-D-glycerate; Oxalate; D-Glycerate; Glycolaldehyde; Isocitrate; Oxalyl-CoA; Acetoacetyl-CoA; cis-Aconitate; meso-Tartaric acid; 2-Phospho-D-glycerate; (S)-Methylmalonyl-CoA; Formyl-CoA; Crotonoyl-CoA; Pentanoyl-CoA; (R,R)-Tartaric acid; Dihydroxyfumarate; 2-Phosphoglycolate; 4-Hydroxy-2-oxoglutarate; 2-Hydroxy-3-oxopropanoate; D-Ribulose 1,5-bisphosphate; (R)-Methylmalonyl-CoA; Ethylene glycol; Mesaconate; 3-Ethylmalate; 3-Oxalomalate; 3-Propylmalate; Formyl phosphate; 2-Hydroxy-3-oxoadipate; 2-Hydroxy-3-oxosuccinate; trans-2,3-Epoxysuccinate; (R)-3-Hydroxybutanoyl-CoA; L-threo-3-Methylaspartate; L-Malyl-CoA; Iminoaspartate; L-erythro-3-Methylmalyl-CoA; 2-Methylfumaryl-CoA; N-Formylderivatives; (2S)-Ethylmalonyl-CoA; (2S)-Methylsuccinyl-CoA; D-erythro-3-Hydroxyaspartate; (2R)-Ethylmalonyl-CoA; D-Ribulose 1-phosphate

Modules complete in this genome:
- Glyoxylate cycle (M00012)
- Propanoyl-CoA metabolism, propanoyl-CoA => succinyl-CoA (M00741)
- Glycine cleavage system (M00621)

Related pathways:
- Glycolysis / Gluconeogenesis; Citrate cycle (TCA cycle); Pentose phosphate pathway; Ascorbate and aldarate metabolism; Fatty acid degradation; Purine metabolism; Alanine, aspartate and glutamate metabolism; Glycine, serine and threonine metabolism; Cysteine and methionine metabolism; Pyruvate metabolism; Carbon fixation by Calvin cycle; Vitamin B6 metabolism; Nitrogen metabolism
